Lipopolysaccharide biosynthesis - Edwardsiella anguillarum
KEGG pathway ete00540
Organism: Edwardsiella anguillarum (Prokaryotes > Bacteria > Enterobacteria > Edwardsiella)
The steps and any description are KEGG's general ones. This genome's genes are matched to them by orthology.
Class: Metabolism > Glycan biosynthesis and metabolism

KDO2-lipid A biosynthesis, Raetz pathway, LpxL-LpxM type (module M00060, complete in this genome)
1) UDP-N-acetyl-alpha-D-glucosamine => UDP-3-O-(3-hydroxytetradecanoyl)-N-acetylglucosamine. (3R)-3-Hydroxytetradecanoyl-[acyl-carrier protein] + UDP-N-acetyl-alpha-D-glucosamine <=> Acyl-carrier protein + UDP-3-O-(3-hydroxytetradecanoyl)-N-acetylglucosamine (R04567, EC 2.3.1.129). Catalysed by UDP-N-acetylglucosamine acyltransferase: lpxA (ETEE_2510).
2) UDP-3-O-(3-hydroxytetradecanoyl)-N-acetylglucosamine => UDP-3-O-(3-hydroxytetradecanoyl)-D-glucosamine. UDP-3-O-(3-hydroxytetradecanoyl)-N-acetylglucosamine + H2O <=> UDP-3-O-(3-hydroxytetradecanoyl)-D-glucosamine + Acetate (R04587, EC 3.5.1.108). Catalysed by UDP-3-O-[3-hydroxymyristoyl] N-acetylglucosamine deacetylase: lpxC (ETEE_2410).
3) UDP-3-O-(3-hydroxytetradecanoyl)-D-glucosamine => UDP-2,3-bis(3-hydroxytetradecanoyl)glucosamine. UDP-3-O-(3-hydroxytetradecanoyl)-D-glucosamine + (3R)-3-Hydroxytetradecanoyl-[acyl-carrier protein] <=> UDP-2,3-bis(3-hydroxytetradecanoyl)glucosamine + Acyl-carrier protein (R04550, EC 2.3.1.191). Catalysed by UDP-3-O-[3-hydroxymyristoyl] glucosamine N-acyltransferase: lpxD (ETEE_2508).
4) UDP-2,3-bis(3-hydroxytetradecanoyl)glucosamine => Lipid X. UDP-2,3-bis(3-hydroxytetradecanoyl)glucosamine + H2O <=> UMP + Lipid X (R04549, EC 3.6.1.54). Catalysed by UDP-2,3-diacylglucosamine hydrolase: lpxH (ETEE_0803).
5) UDP-2,3-bis(3-hydroxytetradecanoyl)glucosamine + Lipid X => Lipid A disaccharide. UDP-2,3-bis(3-hydroxytetradecanoyl)glucosamine + Lipid X <=> UDP + Lipid A disaccharide (R04606, EC 2.4.1.182). Catalysed by lipid-A-disaccharide synthase: lpxB (ETEE_2511).
6) Lipid A disaccharide => 2,3,2'3'-Tetrakis(3-hydroxytetradecanoyl)-D-glucosaminyl-1,6-beta-D-glucosamine 1,4'-bisphosphate. ATP + Lipid A disaccharide <=> ADP + 2,3,2'3'-Tetrakis(3-hydroxytetradecanoyl)-D-glucosaminyl-1,6-beta-D-glucosamine 1,4'-bisphosphate (R04657, EC 2.7.1.130). Catalysed by tetraacyldisaccharide 4'-kinase: lpxK (ETEE_0157).
7) 2,3,2'3'-Tetrakis(3-hydroxytetradecanoyl)-D-glucosaminyl-1,6-beta-D-glucosamine 1,4'-bisphosphate => 3-Deoxy-D-manno-octulosonyl-lipid IV(A). 2,3,2'3'-Tetrakis(3-hydroxytetradecanoyl)-D-glucosaminyl-1,6-beta-D-glucosamine 1,4'-bisphosphate + CMP-3-deoxy-D-manno-octulosonate <=> 3-Deoxy-D-manno-octulosonyl-lipid IV(A) + CMP (R04658, EC 2.4.99.12). Catalysed by 3-deoxy-D-manno-octulosonic-acid transferase: kdtA (ETEE_1832).
8) 3-Deoxy-D-manno-octulosonyl-lipid IV(A) => KDO2-lipid IVA. 3-Deoxy-D-manno-octulosonyl-lipid IV(A) + CMP-3-deoxy-D-manno-octulosonate <=> KDO2-lipid IVA + CMP (R05074, EC 2.4.99.13). Catalysed by 3-deoxy-D-manno-octulosonic-acid transferase: kdtA.
9) KDO2-lipid IVA => Lauroyl-KDO2-lipid IV(A). Dodecanoyl-[acyl-carrier protein] + KDO2-lipid IVA <=> Lauroyl-KDO2-lipid IV(A) + Acyl-carrier protein (R05146, EC 2.3.1.241). Catalysed by Kdo2-lipid IVA lauroyltransferase/acyltransferase: htrB (ETEE_2229).
10) Lauroyl-KDO2-lipid IV(A) => KDO2-lipid A. Tetradecanoyl-[acp] + Lauroyl-KDO2-lipid IV(A) <=> KDO2-lipid A + Acyl-carrier protein (R05075, EC 2.3.1.243). Catalysed by lauroyl-Kdo2-lipid IVA myristoyltransferase: msbB (ETEE_3443).

Further reactions
1-Dephospho-KDO2-lipid A => 1-PEtN-KDO2-lipid A. Phosphatidylethanolamine + 1-Dephospho-KDO2-lipid A <=> Diacylglycerol + 1-PEtN-KDO2-lipid A (R12202, EC 2.7.8.43). Catalysed by lipid A ethanolaminephosphotransferase: ETEE_3163.
Undecaprenyl phosphate alpha-L-Ara4N + 2,3,2'3'-Tetrakis(3-hydroxytetradecanoyl)-D-glucosaminyl-1,6-beta-D-glucosamine 1,4'-bisphosphate => Lipid IIA. Undecaprenyl phosphate alpha-L-Ara4N + 2,3,2'3'-Tetrakis(3-hydroxytetradecanoyl)-D-glucosaminyl-1,6-beta-D-glucosamine 1,4'-bisphosphate <=> Lipid IIA + di-trans,poly-cis-Undecaprenyl phosphate (R09773, EC 2.4.2.43). Catalysed by 4-amino-4-deoxy-L-arabinose transferase: arnT (ETEE_3270).
Lipid IIA => Lipid IIB. Palmitoylphosphatidylcholine + Lipid IIA <=> 2-Acyl-sn-glycero-3-phosphocholine + Lipid IIB (R12206, EC 2.3.1.251). Catalysed by lipid IVA palmitoyltransferase: pagP (ETEE_0789).
2,3,2'3'-Tetrakis(3-hydroxytetradecanoyl)-D-glucosaminyl-1,6-beta-D-glucosamine 1,4'-bisphosphate => Lipid IVB. Palmitoylphosphatidylcholine + 2,3,2'3'-Tetrakis(3-hydroxytetradecanoyl)-D-glucosaminyl-1,6-beta-D-glucosamine 1,4'-bisphosphate <=> 2-Acyl-sn-glycero-3-phosphocholine + Lipid IVB (R12187, EC 2.3.1.251). Catalysed by lipid IVA palmitoyltransferase: pagP.
Undecaprenyl phosphate alpha-L-Ara4N + Lipid IVB => Lipid IIB. Undecaprenyl phosphate alpha-L-Ara4N + Lipid IVB <=> Lipid IIB + di-trans,poly-cis-Undecaprenyl phosphate (R12207, EC 2.4.2.43). Catalysed by 4-amino-4-deoxy-L-arabinose transferase: arnT.
Deacyl-lipid IVA => Deacyl-lipid IVB. Palmitoylphosphatidylcholine + Deacyl-lipid IVA <=> 2-Acyl-sn-glycero-3-phosphocholine + Deacyl-lipid IVB (R12200, EC 2.3.1.251). Catalysed by lipid IVA palmitoyltransferase: pagP.
KDO2-lipid IVA => (9Z)-Hexadec-9-enoyl-KDO2-lipid IV(A). Hexadecenoyl-[acyl-carrier protein] + KDO2-lipid IVA <=> (9Z)-Hexadec-9-enoyl-KDO2-lipid IV(A) + Acyl-carrier protein (R10906, EC 2.3.1.242). Catalysed by KDO2-lipid IV(A) palmitoleoyltransferase: ETEE_1146.
(9Z)-Hexadec-9-enoyl-KDO2-lipid IV(A) => Palmitoleoyl-myristoyl-KDO2-lipid A. Tetradecanoyl-[acp] + (9Z)-Hexadec-9-enoyl-KDO2-lipid IV(A) <=> Palmitoleoyl-myristoyl-KDO2-lipid A + Acyl-carrier protein (R12197, EC 2.3.1.243). Catalysed by lauroyl-Kdo2-lipid IVA myristoyltransferase: msbB.
Undecaprenyl phosphate alpha-L-Ara4N + KDO2-lipid A => alpha-Kdo-(2->4)-alpha-Kdo-(2->6)-[4-P-L-Ara4N]-lipid A. KDO2-lipid A + Undecaprenyl phosphate alpha-L-Ara4N <=> alpha-Kdo-(2->4)-alpha-Kdo-(2->6)-[4-P-L-Ara4N]-lipid A + di-trans,poly-cis-Undecaprenyl phosphate (R09781, EC 2.4.2.43). Catalysed by 4-amino-4-deoxy-L-arabinose transferase: arnT.
KDO2-lipid A => KDO2-lipid A 1-(2-aminoethyl diphosphate). Phosphatidylethanolamine + KDO2-lipid A <=> Diacylglycerol + KDO2-lipid A 1-(2-aminoethyl diphosphate) (R11555, EC 2.7.8.43). Catalysed by lipid A ethanolaminephosphotransferase: ETEE_3163.
KDO2-lipid A 1-(2-aminoethyl diphosphate) => KDO2-lipid A 1,4'-bis(2-aminoethyl diphosphate). Phosphatidylethanolamine + KDO2-lipid A 1-(2-aminoethyl diphosphate) <=> Diacylglycerol + KDO2-lipid A 1,4'-bis(2-aminoethyl diphosphate) (R11557, EC 2.7.8.43). Catalysed by lipid A ethanolaminephosphotransferase: ETEE_3163.
KDO2-lipid A => C16-KDO2-lipid A. Palmitoylphosphatidylcholine + KDO2-lipid A <=> 2-Acyl-sn-glycero-3-phosphocholine + C16-KDO2-lipid A (R12211, EC 2.3.1.251). Catalysed by lipid IVA palmitoyltransferase: pagP.
D-Arabinose 5-phosphate => 3-Deoxy-D-manno-octulosonate 8-phosphate. 3-Deoxy-D-manno-octulosonate 8-phosphate + Orthophosphate <=> Phosphoenolpyruvate + D-Arabinose 5-phosphate + H2O (R03254, EC 2.5.1.55). Catalysed by 2-dehydro-3-deoxyphosphooctonate aldolase (KDO 8-P synthase): kdsA (ETEE_3399).
3-Deoxy-D-manno-octulosonate 8-phosphate => 3-Deoxy-D-manno-octulosonate. 3-Deoxy-D-manno-octulosonate 8-phosphate + H2O <=> 3-Deoxy-D-manno-octulosonate + Orthophosphate (R03350, EC 3.1.3.45). Catalysed by 3-deoxy-D-manno-octulosonate 8-phosphate phosphatase (KDO 8-P phosphatase): kdsC (ETEE_2261).
3-Deoxy-D-manno-octulosonate => CMP-3-deoxy-D-manno-octulosonate. CTP + 3-Deoxy-D-manno-octulosonate <=> Diphosphate + CMP-3-deoxy-D-manno-octulosonate (R03351, EC 2.7.7.38). Catalysed by 3-deoxy-manno-octulosonate cytidylyltransferase (CMP-KDO synthetase): kdsB (ETEE_0153).
Sedoheptulose 7-phosphate <=> D-glycero-beta-D-manno-Heptose 7-phosphate (R05645, EC 5.3.1.28). Catalysed by D-sedoheptulose 7-phosphate isomerase: gmhA (ETEE_2541).
D-glycero-beta-D-manno-Heptose 7-phosphate => D-glycero-beta-D-manno-Heptose 1,7-bisphosphate. ATP + D-glycero-beta-D-manno-Heptose 7-phosphate <=> ADP + D-glycero-beta-D-manno-Heptose 1,7-bisphosphate (R05646, EC 2.7.1.167). Catalysed by D-beta-D-heptose 7-phosphate kinase / D-beta-D-heptose 1-phosphate adenosyltransferase: gmhC (ETEE_2230).
D-glycero-beta-D-manno-Heptose 1,7-bisphosphate => D-glycero-beta-D-manno-Heptose 1-phosphate. D-glycero-beta-D-manno-Heptose 1,7-bisphosphate + H2O <=> D-glycero-beta-D-manno-Heptose 1-phosphate + Orthophosphate (R05647, EC 3.1.3.82). Catalysed by D-glycero-D-manno-heptose 1,7-bisphosphate phosphatase: gmhB (ETEE_2315).
D-glycero-beta-D-manno-Heptose 1-phosphate => ADP-D-glycero-beta-D-manno-heptose. ATP + D-glycero-beta-D-manno-Heptose 1-phosphate <=> Diphosphate + ADP-D-glycero-beta-D-manno-heptose (R05644, EC 2.7.7.70). Catalysed by D-beta-D-heptose 7-phosphate kinase / D-beta-D-heptose 1-phosphate adenosyltransferase: gmhC.
ADP-D-glycero-beta-D-manno-heptose <=> ADP-L-glycero-beta-D-manno-heptose (R05176, EC 5.1.3.20). Catalysed by ADP-L-glycero-D-manno-heptose 6-epimerase: gmhD (ETEE_1843).
Sedoheptulose 7-phosphate <=> D-glycero-alpha-D-manno-Heptose 7-phosphate (R09769, EC 5.3.1.28). Catalysed by D-sedoheptulose 7-phosphate isomerase: gmhA.
D-glycero-alpha-D-manno-Heptose 1,7-bisphosphate => D-glycero-alpha-D-manno-Heptose 1-phosphate. D-glycero-alpha-D-manno-Heptose 1,7-bisphosphate + H2O <=> D-glycero-alpha-D-manno-Heptose 1-phosphate + Orthophosphate (R09771, EC 3.1.3.83). Catalysed by D-glycero-D-manno-heptose 1,7-bisphosphate phosphatase: gmhB.
Octadecanoyl-[acyl-carrier protein] + H. pylori KDO2-lipid IVA <=> Stearoyl-KDO2-lipid IVA + Acyl-carrier protein (R12193, EC 2.3.1.-). Catalysed by Kdo2-lipid IVA lauroyltransferase/acyltransferase: htrB.
D-Arabinose 5-phosphate <=> D-Ribulose 5-phosphate (R01530, EC 5.3.1.13). Catalysed by arabinose-5-phosphate isomerase: ETEE_2262.
3-Deoxy-D-manno-octulosonyl-lipid IV(A) + CMP-3-deoxy-D-manno-octulosonate <=> Di[3-deoxy-D-manno-octulosonyl]-lipid IV(A) + CMP (R06285, EC 2.4.99.13). Catalysed by 3-deoxy-D-manno-octulosonic-acid transferase: kdtA.

Other genes on the map
waaC (ETEE_1841): Lipopolysaccharide heptosyltransferase I [K02841; EC 2.4.99.23]
waaF (ETEE_1842): ADP-heptose--lipooligosaccharide heptosyltransferase II [K02843; EC 2.4.99.24]
waaQ (ETEE_1835): Lipopolysaccharide heptosyltransferase III [K02849; EC 2.4.99.25]
waaG (ETEE_1834): UDP-glucose:(heptosyl) LPS alpha1,3-glucosyltransferase WaaG [K02844; EC 2.4.1.-]

Modules complete in this genome
KDO2-lipid A biosynthesis, Raetz pathway, LpxL-LpxM type (M00060)
